Organism: Daucus carota
Source: MapMan bin assignment (PLAZA 5.0)

Genes assigned to this bin (1):
- DCAR_029862

MapMan bin: Protein biosynthesis > translation initiation > Pre-Initiation Complex (PIC) module > eIF2 Met-tRNA binding factor activity > eIF2-alpha kinase regulator (GCN20)
Identifier: 17.4.1.2.7
Parent bin: Protein biosynthesis > translation initiation > Pre-Initiation Complex (PIC) module > eIF2 Met-tRNA binding factor activity
